Purine nucleoside salvage in Anopheles minimus

Class: Purine metabolism. Proteins placed by automatic annotation (unreviewed entries).

Member: purine-nucleoside phosphorylase (EC 2.4.2.1). Genes: AMIN010985 (A0A182WKQ7)
  inosine + phosphate = alpha-D-ribose 1-phosphate + hypoxanthine [RHEA:27646]
  guanosine + phosphate = alpha-D-ribose 1-phosphate + guanine [RHEA:13233]
  2'-deoxyguanosine + phosphate = 2-deoxy-alpha-D-ribose 1-phosphate + guanine [RHEA:27738]
  2'-deoxyinosine + phosphate = 2-deoxy-alpha-D-ribose 1-phosphate + hypoxanthine [RHEA:27750]
